Exopolysaccharide biosynthesis - Enterobacter quasiroggenkampii
KEGG pathway equ00543
Organism: Enterobacter quasiroggenkampii (Prokaryotes > Bacteria > Enterobacteria > Enterobacter)
Genes are placed on KEGG's reference pathway by orthology. The organism may not use every step.
Class: Metabolism > Glycan biosynthesis and metabolism

Extracellular polysaccharides or exopolysaccharides (EPS) are diverse macromolecules synthesized by microorganisms and secreted into the surrounding environment. Major parts of biofilms for bacterial communities are formed by exopolysaccharides, such as colonic acid, alginate, Psl polysaccharide, poly-N-acetyl-glucosamine and vibrio polysaccharide. Other examples of EPSs include amylovoran and stewartan in plant-pathogenic bacteria, as well as industrially used xanthan.

Genes
  wcaJ (OM418_14320): undecaprenyl-phosphate glucose phosphotransferase [K03606; EC 2.7.8.31]
  wcaI (OM418_14335): colanic acid biosynthesis fucosyltransferase WcaI [K03208]
  wcaF (OM418_14355): colanic acid biosynthesis acetyltransferase WcaF [K03818; EC 2.3.1.-]
  wcaE (OM418_14360): colanic acid biosynthesis glycosyltransferase WcaE [K13683; EC 2.4.-.-]
  wcaC (OM418_14370): colanic acid biosynthesis glycosyltransferase WcaC [K13684; EC 2.4.-.-]
  wcaB (OM418_14375): colanic acid biosynthesis acetyltransferase WcaB [K03819; EC 2.3.1.-]
  wcaA (OM418_14380): colanic acid biosynthesis glycosyltransferase WcaA [K25875]
  wcaA (OM418_19400): colanic acid biosynthesis glycosyltransferase WcaA [K25875]
  wcaL (OM418_14305): colanic acid biosynthesis glycosyltransferase WcaL [K16703; EC 2.4.-.-]
  wcaK (OM418_14310): colanic acid biosynthesis pyruvyl transferase WcaK [K16710]
  wecA (OM418_21470): UDP-N-acetylglucosamine--undecaprenyl-phosphate N-acetylglucosaminephosphotransferase [K02851; EC 2.7.8.33, 2.7.8.35]
  rffM (OM418_21425): lipopolysaccharide N-acetylmannosaminouronosyltransferase [K02852; EC 2.4.1.180]
  OM418_21435: TDP-N-acetylfucosamine:lipid II N-acetylfucosaminyltransferase [K12582; EC 2.4.1.325]
  pgaC (OM418_18580): poly-beta-1,6-N-acetyl-D-glucosamine synthase [K11936; EC 2.4.1.-]
  pgaD (OM418_18585): poly-beta-1,6-N-acetyl-D-glucosamine biosynthesis protein PgaD [K11937]
  cysE (OM418_00605): serine O-acetyltransferase [K00640; EC 2.3.1.30]
